Purine nucleoside salvage in Mycobacterium vicinigordonae

Class: Purine metabolism. Proteins placed by automatic annotation (unreviewed entries).

Member: purine-nucleoside phosphorylase (EC 2.4.2.1). Genes: H0P51_04400 (A0A7D6HYX6)
  a purine D-ribonucleoside + phosphate = a purine nucleobase + alpha-D-ribose 1-phosphate [RHEA:19805]
Member: purine-nucleoside phosphorylase (EC 2.4.2.1). Genes: H0P51_06060 (A0A7D6INV3)
  a purine 2'-deoxy-D-ribonucleoside + phosphate = a purine nucleobase + 2-deoxy-alpha-D-ribose 1-phosphate [RHEA:36431]
